Organism: Homo sapiens
Modification: phosphorylation
Evidence: text mining, prediction, high-throughput screens or automatic expansion of pathway diagrams; not curated as such by hand; the effect may be indirect

Proteins and sites reported downstream:
- MTOR: Ser2448 [REACH; PMID 22415777]

Upstream protein: SF3B2
Protein name: Splicing factor 3B subunit 2